Dimethylallyl diphosphate biosynthesis in Ophiocordyceps unilateralis

Class: Isoprenoid biosynthesis. Proteins placed by automatic annotation (unreviewed entries).

Sub-pathway: dimethylallyl diphosphate from isopentenyl diphosphate
Step 1 of 1: isopentenyl-diphosphate Delta-isomerase (EC 5.3.3.2). Genes: XA68_15395 (A0A2A9P7K9), XA68_14609 (A0A2A9PMU8)
  isopentenyl diphosphate = dimethylallyl diphosphate [RHEA:23284]
